Organism: Carpinus fangiana
Source: MapMan bin assignment (PLAZA 5.0)

VTI-group component (3):
Cfa007591, Cfa008931, Cfa025192

Membrin-group component (1):
Cfa017699

GOS-group component (2):
Cfa001888, Cfa011190

NPSN-group component (2):
Cfa015725 Cfa012354

Sec20-group component (2):
Cfa014795, Cfa022537

MapMan bin: Vesicle trafficking > post-Golgi trafficking > target membrane fusion > membrane fusion complexes > Qb-type SNARE components
Identifier: 22.3.5.1.2
Parent bin: Vesicle trafficking > post-Golgi trafficking > target membrane fusion > membrane fusion complexes
Child terms with annotated genes: Vesicle trafficking > post-Golgi trafficking > target membrane fusion > membrane fusion complexes > Qb-type SNARE components > VTI-group component (3); Vesicle trafficking > post-Golgi trafficking > target membrane fusion > membrane fusion complexes > Qb-type SNARE components > membrin-group component (1); Vesicle trafficking > post-Golgi trafficking > target membrane fusion > membrane fusion complexes > Qb-type SNARE components > GOS-group component (2); Vesicle trafficking > post-Golgi trafficking > target membrane fusion > membrane fusion complexes > Qb-type SNARE components > NPSN-group component (2); Vesicle trafficking > post-Golgi trafficking > target membrane fusion > membrane fusion complexes > Qb-type SNARE components > Sec20-group component (2)
